Organism: Nocardioides albidus. Proteins placed by automatic annotation (unreviewed entries).

Sub-pathway: sulfite from sulfate
Step 2 of 3: adenylyl-sulfate kinase (EC 2.7.1.25). Genes: cysC (FHP29_05465, A0A5C4W9M3)
  adenosine 5'-phosphosulfate + ATP = 3'-phosphoadenylyl sulfate + ADP + H(+) [RHEA:24152]

Pathway: hydrogen sulfide biosynthesis (sulfur metabolism) in Nocardioides albidus.
